Organism: Mus musculus (translated from human by orthology)

Regulation collected from pathway and interaction resources:
Cryaa (Alpha-crystallin A chain) activates [this gene product] [HINT, HPRD, IntAct, Lit-BM-17, SIGNOR, SPIKE; PMID 11700327, 12601044, 22982024]
[this gene product] ([this gene product]) activates [this gene product] [HINT, HPRD, IntAct, Lit-BM-17, SIGNOR; PMID 11700327, 16319073, 17662718]
Binding partners, no direction known: Cryab [HINT, HPRD, IntAct, Lit-BM-17, SPIKE; PMID 11700327, 12601044, 16274233]; Cryba1 [HINT, HPRD, HuRI; PMID 17662718]; Cryba2 [HPRD, SPIKE; PMID 17662718]; Cryba4 [HPRD, SPIKE; PMID 17662718]; Crygc [HINT, HPRD, IntAct, Lit-BM-17, SPIKE; PMID 11700327, 12601044]

Target: Crybb2
Identifier: P62696
Protein name: Beta-crystallin B2